A KEGG organism pathway
Organism: Halomonas qinghailakensis (Prokaryotes > Bacteria > other Gammaproteobacteria > Halomonas)
Derived from the reference map by orthology, which does not show that the pathway is active here.
Only part of this genome's gene assignments is listed here.

Reaction sequence 1 (genes listed for only part of it)
1. Phenylacetic acid => Phenylacetyl-CoA. ATP + Phenylacetic acid + CoA <=> AMP + Diphosphate + Phenylacetyl-CoA (R02539, EC 6.2.1.30). Catalysed by phenylacetate-CoA ligase: paaF (M0220_09660).
2. Phenylacetyl-CoA => 2-(1,2-Epoxy-1,2-dihydrophenyl)acetyl-CoA. Phenylacetyl-CoA + Oxygen + NADPH + H+ <=> 2-(1,2-Epoxy-1,2-dihydrophenyl)acetyl-CoA + H2O + NADP+ (R09838, EC 1.14.13.149). Catalysed by ring-1,2-phenylacetyl-CoA epoxidase subunit PaaA: paaA (M0220_09655); ring-1,2-phenylacetyl-CoA epoxidase subunit PaaB: paaB (M0220_09650); ring-1,2-phenylacetyl-CoA epoxidase subunit PaaC: paaC (M0220_09645); ring-1,2-phenylacetyl-CoA epoxidase subunit PaaD: paaJ (M0220_09640); ring-1,2-phenylacetyl-CoA epoxidase subunit PaaE: paaK (M0220_09635).
3. 2-(1,2-Epoxy-1,2-dihydrophenyl)acetyl-CoA <=> 2-Oxepin-2(3H)-ylideneacetyl-CoA (R09837, EC 5.3.3.18). Catalysed by 2-(1,2-epoxy-1,2-dihydrophenyl)acetyl-CoA isomerase: paaG (M0220_09680).
4. 2-Oxepin-2(3H)-ylideneacetyl-CoA => 3-Oxo-5,6-dehydrosuberyl-CoA semialdehyde. 2-Oxepin-2(3H)-ylideneacetyl-CoA + H2O <=> 3-Oxo-5,6-dehydrosuberyl-CoA semialdehyde (R09836, EC 3.3.2.12). Catalysed by oxepin-CoA hydrolase / 3-oxo-5,6-dehydrosuberyl-CoA semialdehyde dehydrogenase: paaZ (M0220_09630).
5. 3-Oxo-5,6-dehydrosuberyl-CoA semialdehyde => 3-Oxo-5,6-dehydrosuberyl-CoA. 3-Oxo-5,6-dehydrosuberyl-CoA semialdehyde + NADP+ + H2O <=> 3-Oxo-5,6-dehydrosuberyl-CoA + NADPH + H+ (R09820, EC 1.2.1.91). Catalysed by oxepin-CoA hydrolase / 3-oxo-5,6-dehydrosuberyl-CoA semialdehyde dehydrogenase: paaZ.
6. 3-Oxo-5,6-dehydrosuberyl-CoA => 5-Carboxy-2-pentenoyl-CoA. 3-Oxo-5,6-dehydrosuberyl-CoA + CoA <=> 5-Carboxy-2-pentenoyl-CoA + Acetyl-CoA (R09839, EC 2.3.1.223). Catalysed by 2-(1,2-epoxy-1,2-dihydrophenyl)acetyl-CoA isomerase: paaG.
7. 5-Carboxy-2-pentenoyl-CoA => (3S)-3-Hydroxyadipyl-CoA. 5-Carboxy-2-pentenoyl-CoA + H2O <=> (3S)-3-Hydroxyadipyl-CoA (R06942, EC 4.2.1.17). Catalysed by enoyl-CoA hydratase: M0220_09685.
8. (3S)-3-Hydroxyadipyl-CoA => 3-Oxoadipyl-CoA. Reaction R06941.
9. 3-Oxoadipyl-CoA => Succinyl-CoA. Reaction R00829.

Further reactions
* Phenylacetyl-CoA => Phenylacetic acid. Phenylacetyl-CoA + H2O <=> Phenylacetic acid + CoA (R09840, EC 3.1.2.-). Catalysed by acyl-CoA thioesterase: paaI (M0220_09670).
* L-Phenylalanine => 2-Phenylacetamide. L-Phenylalanine + Oxygen <=> 2-Phenylacetamide + CO2 (R00698, EC 1.11.1.21). Catalysed by catalase-peroxidase: katG (M0220_10240).

This pathway is Phenylalanine metabolism - Halomonas qinghailakensis.
KEGG pathway hqn00360
Class: Metabolism > Amino acid metabolism
